(R)-pantothenate biosynthesis in Aequorivita lipolytica

Class: Cofactor biosynthesis. Proteins placed by automatic annotation (unreviewed entries).

Sub-pathway: (R)-pantoate from 3-methyl-2-oxobutanoate
Step 1 of 2: 3-methyl-2-oxobutanoate hydroxymethyltransferase (EC 2.1.2.11). Genes: panB (ESV24_07350, A0A5C6YRW7)
  (6R)-5,10-methylene-5,6,7,8-tetrahydrofolate + 3-methyl-2-oxobutanoate + H2O = 2-dehydropantoate + (6S)-5,6,7,8-tetrahydrofolate [RHEA:11824]

Sub-pathway: beta-alanine from L-aspartate
Step 1 of 1: aspartate 1-decarboxylase (EC 4.1.1.11). Genes: panD (ESV24_08315, A0A5C6YR70)
  L-aspartate + H(+) = beta-alanine + CO2 [RHEA:19497]

Sub-pathway: (R)-pantothenate from (R)-pantoate and beta-alanine
Step 1 of 1: pantoate--beta-alanine ligase (AMP-forming) (EC 6.3.2.1). Genes: panC (ESV24_08320, A0A5C6YQV4)
  (R)-pantoate + beta-alanine + ATP = (R)-pantothenate + AMP + diphosphate + H(+) [RHEA:10912]
